A KEGG organism pathway
Organism: Anaeromyxobacter oryzae (Prokaryotes > Bacteria > Myxococcota > Anaeromyxobacter)
The steps and any description are KEGG's general ones. This genome's genes are matched to them by orthology.

Reaction sequence 1 (genes listed for only part of it)
1) Sulfur-carrier protein => Adenylyl-[sulfur-carrier protein]. Reaction R07459. No gene is listed for this step.
2) Adenylyl-[sulfur-carrier protein] => Thiocarboxy-[sulfur-carrier protein]. Reaction R07461. No gene is listed for this step.
3) New starting compound: Glycine => Iminoglycine. Glycine + Oxygen <=> Iminoglycine + Hydrogen peroxide (R07463, EC 1.4.3.19). Catalysed by glycine oxidase: AMOR_26700.
4) 1-Deoxy-D-xylulose 5-phosphate + Iminoglycine + Thiocarboxy-[sulfur-carrier protein] => 2-[(2R,5Z)-2-Carboxy-4-methylthiazol-5(2H)-ylidene]ethyl phosphate. 1-Deoxy-D-xylulose 5-phosphate + Iminoglycine + Thiocarboxy-[sulfur-carrier protein] <=> 2-[(2R,5Z)-2-Carboxy-4-methylthiazol-5(2H)-ylidene]ethyl phosphate + Sulfur-carrier protein + 2 H2O (R10247, EC 2.8.1.10). Catalysed by thiazole synthase: thiG (AMOR_07760).
5) 2-[(2R,5Z)-2-Carboxy-4-methylthiazol-5(2H)-ylidene]ethyl phosphate => 2-(2-Carboxy-4-methylthiazol-5-yl)ethyl phosphate. Reaction R09977. No gene is listed for this step.
6) New starting compound: Aminoimidazole ribotide => 4-Amino-2-methyl-5-(phosphooxymethyl)pyrimidine. Aminoimidazole ribotide + S-Adenosyl-L-methionine <=> 4-Amino-2-methyl-5-(phosphooxymethyl)pyrimidine + 5'-Deoxyadenosine + L-Methionine + Formate + CO (R03472, EC 4.1.99.17). Catalysed by phosphomethylpyrimidine synthase: thiC (AMOR_54980).
7) 4-Amino-2-methyl-5-(phosphooxymethyl)pyrimidine => 4-Amino-5-hydroxymethyl-2-methylpyrimidine diphosphate. ATP + 4-Amino-2-methyl-5-(phosphooxymethyl)pyrimidine <=> ADP + 4-Amino-5-hydroxymethyl-2-methylpyrimidine diphosphate (R04509, EC 2.7.4.7). Catalysed by hydroxymethylpyrimidine/phosphomethylpyrimidine kinase: AMOR_00250.
8) 4-Amino-5-hydroxymethyl-2-methylpyrimidine diphosphate + 2-(2-Carboxy-4-methylthiazol-5-yl)ethyl phosphate => Thiamin monophosphate. 4-Amino-5-hydroxymethyl-2-methylpyrimidine diphosphate + 2-(2-Carboxy-4-methylthiazol-5-yl)ethyl phosphate <=> Thiamin monophosphate + Diphosphate + CO2 (R10712, EC 2.5.1.3). Catalysed by thiamine-phosphate pyrophosphorylase: thiE (AMOR_07710), AMOR_25940.
9) Thiamin monophosphate => Thiamin diphosphate. ATP + Thiamin monophosphate <=> ADP + Thiamin diphosphate (R00617, EC 2.7.4.16). Catalysed by thiamine-monophosphate kinase: thiL (AMOR_24670).

Reaction sequence 2 (genes listed for only part of it)
1) 5-(2-Hydroxyethyl)-4-methylthiazole => 4-Methyl-5-(2-phosphooxyethyl)thiazole. Reaction R04448. No gene is listed for this step.
2) New starting compound: 4-Amino-5-hydroxymethyl-2-methylpyrimidine => 4-Amino-2-methyl-5-(phosphooxymethyl)pyrimidine. ATP + 4-Amino-5-hydroxymethyl-2-methylpyrimidine <=> ADP + 4-Amino-2-methyl-5-(phosphooxymethyl)pyrimidine (R03471, EC 2.7.1.49). Catalysed by hydroxymethylpyrimidine/phosphomethylpyrimidine kinase: AMOR_00250.
3) 4-Amino-2-methyl-5-(phosphooxymethyl)pyrimidine => 4-Amino-5-hydroxymethyl-2-methylpyrimidine diphosphate. Reaction R04509 (AMOR_00250), as in step 7 of reaction sequence 1.
4) 4-Amino-5-hydroxymethyl-2-methylpyrimidine diphosphate + 4-Methyl-5-(2-phosphooxyethyl)thiazole => Thiamin monophosphate. 4-Amino-5-hydroxymethyl-2-methylpyrimidine diphosphate + 4-Methyl-5-(2-phosphooxyethyl)thiazole <=> Diphosphate + Thiamin monophosphate (R03223, EC 2.5.1.3). Catalysed by thiamine-phosphate pyrophosphorylase: thiE, AMOR_25940.

Further reactions
* Thiamin monophosphate => Thiamine. Thiamin monophosphate + H2O <=> Thiamine + Orthophosphate (R02135, EC 3.1.3.100). Catalysed by ribosome biogenesis GTPase / thiamine phosphate phosphatase: rsgA (AMOR_46860).
* Thiamin diphosphate => Thiamin monophosphate. Thiamin diphosphate + H2O <=> Thiamin monophosphate + Orthophosphate (R00615, EC 3.6.1.-). Catalysed by ribosome biogenesis GTPase / thiamine phosphate phosphatase: rsgA.
* Thiamin diphosphate => Thiamin triphosphate. Thiamin diphosphate + ADP <=> Thiamin triphosphate + AMP (R11319, EC 2.7.4.3). Catalysed by adenylate kinase: adk (AMOR_57470).
* Thiamine => 4-Amino-5-hydroxymethyl-2-methylpyrimidine + 5-(2-Hydroxyethyl)-4-methylthiazole. Thiamine + H2O <=> 4-Amino-5-hydroxymethyl-2-methylpyrimidine + 5-(2-Hydroxyethyl)-4-methylthiazole + H+ (R02133, EC 3.5.99.2). Catalysed by thiaminase (transcriptional activator TenA): AMOR_41100.
* 4-Amino-5-aminomethyl-2-methylpyrimidine => 4-Amino-5-hydroxymethyl-2-methylpyrimidine. 4-Amino-5-aminomethyl-2-methylpyrimidine + H2O <=> 4-Amino-5-hydroxymethyl-2-methylpyrimidine + Ammonia (R09993, EC 3.5.99.2). Catalysed by thiaminase (transcriptional activator TenA): AMOR_41100.
* D-Glyceraldehyde 3-phosphate + Pyruvate => 1-Deoxy-D-xylulose 5-phosphate. Pyruvate + D-Glyceraldehyde 3-phosphate <=> 1-Deoxy-D-xylulose 5-phosphate + CO2 (R05636, EC 2.2.1.7). Catalysed by 1-deoxy-D-xylulose-5-phosphate synthase: dxs1 (AMOR_10300), dxs2 (AMOR_12130).
* [Enzyme]-cysteine + L-Cysteine => [Enzyme]-S-sulfanylcysteine. [Enzyme]-cysteine + L-Cysteine <=> [Enzyme]-S-sulfanylcysteine + L-Alanine (R07460, EC 2.8.1.7). Catalysed by cysteine desulfurase: iscS (AMOR_32370), AMOR_38100.

This pathway is Thiamine metabolism - Anaeromyxobacter oryzae.
KEGG pathway aory00730
Class: Metabolism > Metabolism of cofactors and vitamins
